spinocerebellar ataxia 27B
Mus musculus, Rat Genome Database disease ontology annotations

An autosomal dominant cerebellar ataxia that is characterized by the onset of gait and appendicular ataxia in adulthood, usually around age 55 (range 30 to late eighties) and has material basis in heterozygous GAA(n) trinucleotide repeat expansion in the FGF14 gene on chromosome 13q33.

Identifier: DOID:0061137
Synonyms: SCA27B; spinocerebellar ataxia 27B, late-onset; spinocerebellar ataxia type 27B
Parent terms: is a autosomal dominant cerebellar ataxia
Evidence codes: ISO sequence orthology

Genes annotated directly (1):
- Fgf14 (fibroblast growth factor 14): ISO from OMIM; ISO from ClinVar PMID:15470364
